Organism: Planktothrix agardhii NIVA-CYA 126/8. Proteins placed by automatic annotation (unreviewed entries).

Sub-pathway: FMN from riboflavin (ATP route)
Step 1 of 1: riboflavin kinase (EC 2.7.1.26); FAD synthase (EC 2.7.7.2). Genes: ribF (A19Y_0719, A0A073CC62)
  riboflavin + ATP = FMN + ADP + H(+) [RHEA:14357]
  FMN + ATP + H(+) = FAD + diphosphate [RHEA:17237]

Pathway: FMN biosynthesis (cofactor biosynthesis) in Planktothrix agardhii NIVA-CYA 126/8.
